UMP biosynthesis via salvage pathway in Mumia flava

Class: Pyrimidine metabolism. Proteins placed by automatic annotation (unreviewed entries).

Sub-pathway: UMP from uracil
Step 1 of 1: uracil phosphoribosyltransferase (EC 2.4.2.9). Genes: upp (CLV56_1691, A0A0B2BF28)
  UMP + diphosphate = 5-phospho-alpha-D-ribose 1-diphosphate + uracil [RHEA:13017]
